L-proline biosynthesis in Agromyces hippuratus

Class: Amino-acid biosynthesis. Proteins placed by automatic annotation (unreviewed entries).

Sub-pathway: L-glutamate 5-semialdehyde from L-glutamate
Step 1 of 2: glutamate 5-kinase (EC 2.7.2.11). Genes: proB (BJY17_000818, A0A852X1Q5)
  L-glutamate + ATP = L-glutamyl 5-phosphate + ADP [RHEA:14877]
Step 2 of 2: glutamate-5-semialdehyde dehydrogenase (EC 1.2.1.41). Genes: proA (BJY17_000817, A0A852WUU6)
  L-glutamate 5-semialdehyde + phosphate + NADP(+) = L-glutamyl 5-phosphate + NADPH + H(+) [RHEA:19541]

Sub-pathway: L-proline from L-glutamate 5-semialdehyde
Step 1 of 1: pyrroline-5-carboxylate reductase (EC 1.5.1.2). Genes: proC (BJY17_002825, A0A852WWY1)
  L-proline + NAD(+) = (S)-1-pyrroline-5-carboxylate + NADH + 2 H(+) [RHEA:14105]
  L-proline + NADP(+) = (S)-1-pyrroline-5-carboxylate + NADPH + 2 H(+) [RHEA:14109]

Not placed at a step:
Other members. Genes: BJY17_002698 (A0A852X7K9)
